Pathway: Peroxisome - Montipora capricornis (leaf plate montipora)
KEGG pathway mcaz04146
Organism: Montipora capricornis (leaf plate montipora) (Eukaryotes > Animals > other Eumetazoa > Cnidarians)
Derived from the reference map by orthology, which does not show that the pathway is active here.
Only part of this genome's gene assignments is listed here.
Class: Cellular Processes > Transport and catabolism

[Interactions and regulation (reference wiring, genes placed by orthology)]
- 138029274 [PEX1] is linked to 138026944 [PEX6] (relation type not given).
- 138054534 [PEX7] is linked to 138051776 [PEX5] (relation type not given).
- 138051776 [PEX5] is linked to 138051675 [PEX14] (relation type not given).
- 138045425 [PEX13] is linked to 138051675 [PEX14] (relation type not given).

[Genes]
- 138039080: uncharacterized protein [K00031; EC 1.1.1.42]
- 138019103: xanthine dehydrogenase/oxidase [K00106; EC 1.17.1.4, 1.17.3.2]
- 138026795: xanthine dehydrogenase/oxidase [K00106; EC 1.17.1.4, 1.17.3.2]
- 138033772: acyl-CoA oxidase [K00232; EC 1.3.3.6]
- 138039077: acyl-CoA oxidase [K00232; EC 1.3.3.6]
- 138047066: acyl-CoA oxidase [K00232; EC 1.3.3.6]
- 138045646: D-aspartate oxidase [K00272; EC 1.4.3.1]
- 138045753: sarcosine oxidase / L-pipecolate oxidase [K00306; EC 1.5.3.1, 1.5.3.7]
- 138047025: sarcosine oxidase / L-pipecolate oxidase [K00306; EC 1.5.3.1, 1.5.3.7]
- 138047026: sarcosine oxidase / L-pipecolate oxidase [K00306; EC 1.5.3.1, 1.5.3.7]
- 138052385: N1-acetylpolyamine oxidase [K00308; EC 1.5.3.13]
- 138031461: carnitine O-acetyltransferase [K00624; EC 2.3.1.7]
- 138027330: glyceronephosphate O-acyltransferase [K00649; EC 2.3.1.42]
- 138059404: alkyldihydroxyacetonephosphate synthase [K00803; EC 2.5.1.26]
- 138059789: alkyldihydroxyacetonephosphate synthase [K00803; EC 2.5.1.26]
- 138052784: alanine-glyoxylate transaminase / serine-glyoxylate transaminase / serine-pyruvate transaminase [K00830; EC 2.6.1.44, 2.6.1.45, 2.6.1.51]
- 138046000: mevalonate kinase [K00869; EC 2.7.1.36]
- 138052964: malonyl-CoA decarboxylase [K01578; EC 4.1.1.9]
- 138033104: hydroxymethylglutaryl-CoA lyase [K01640; EC 4.1.3.4]
- 138038700: alpha-methylacyl-CoA racemase [K01796; EC 5.1.99.4]
- 138039679: superoxide dismutase, Fe-Mn family [K04564; EC 1.15.1.1]
- 138043587: ATP-binding cassette, subfamily D (ALD), member 2 [K05676; EC 7.6.2.4]
- 138023660: ATP-binding cassette, subfamily D (ALD), member 3 [K05677; EC 7.6.2.4]
- 138027801: ATP-binding cassette, subfamily D (ALD), member 4 [K05678; EC 7.6.2.8]
- 138044020: carnitine O-octanoyltransferase [K05940; EC 2.3.1.137]
- 138051640: peroxin-2 [K06664; EC 2.3.2.27, 2.3.2.36]
- 138026445: sterol carrier protein 2-like isoform X1 [K08764; EC 2.3.1.176]
- 138019285: dehydrogenase/reductase SDR family member 4-like isoform X1 [K11147; EC 1.1.-.-]
- 138049783: peroxiredoxin 5 [K11187; EC 1.11.1.24]
- 138043119: 2-Hydroxyacid oxidase 1-like [K11517; EC 1.1.3.15]
- 138047065: (3R)-3-hydroxyacyl-CoA dehydrogenase / 3a,7a,12a-trihydroxy-5b-cholest-24-enoyl-CoA hydratase / enoyl-CoA hydratase 2 [K12405; EC 1.1.1.-, 4.2.1.107, 4.2.1.119]
- 138059281: 2,4-dienoyl-CoA reductase [(3E)-enoyl-CoA-producing], peroxisomal [K13237; EC 1.3.1.124]
- 138026884: phosphomevalonate kinase [K13273; EC 2.7.4.2]
- 138051299: glutathione S-transferase kappa 1 [K13299; EC 2.5.1.18]
- 138052711: peroxin-16 [K13335]
- 138059947: peroxin-3 [K13336]
- 138030304: peroxin-19 [K13337]
- 138029274: peroxin-1 [K13338; EC 3.6.4.-]
- 138026944: peroxin-6 [K13339; EC 3.6.4.-]
- 138054534: peroxin-7 [K13341]
- 138051776: peroxisomal targeting signal 1 receptor-like isoform X1 [K13342]
- 138051675: peroxin-14 [K13343]
- 138045425: peroxin-13 [K13344]
- 138048979: peroxin-12 [K13345]
- 138051734: peroxin-10 [K13346; EC 2.3.2.27]
- 138047282: peroxisomal membrane protein 2 [K13347]
- 138038330: peroxin-11B [K13352]
- 138042676: peroxin-11C [K13353]
- 138014356: solute carrier family 25 (peroxisomal adenine nucleotide transporter), member 17 [K13354]
- 138024560: acyl-coenzyme A diphosphatase NUDT19, mitochondrial [K13355; EC 3.6.1.77]
- 138014328: alcohol-forming fatty acyl-CoA reductase [K13356; EC 1.2.1.84]
- 138018615: peroxisomal coenzyme A diphosphatase NUDT7 [K17879; EC 3.6.1.77]
